EMBL GEMs Herbidospora sakaeratensis NBRC 102641: Exchange and demand reactions
Organism: Herbidospora sakaeratensis NBRC 102641
159 reactions.

Boundary reactions, extracellular space, both ways: D-Glucose; H2O; H+; 2 Hydroxymethyl phenol; 2-Phosphoglycolate; 3 Hydroxyphenylacetic acid; 4-Hydroxybenzaldehyde; 4-Hydroxy-L-threonine; Chloride; L-Arabinose; Alpha-L-Arabinan (3 subunits); Acetaldehyde; N-Acetyl-D-glucosamine; Choline; Phosphate; Acetyl-cystine-bimane; Inosine; Ammonium; Acetamide; Agmatine; L-Malate; D-Alanyl-D-alanine; L-Asparagine; D-Alanine; L-Serine; L-Arginine; Allantoin; AMP; Cys-Gly; Maltose; N-Acetyl-D-glucosamine(anhydrous)N-Acetylmuramic acid; D Arabinose; Fe3+; Arbutin; L-Lysine; Potassium; L-Proline; Cellobiose; Methanol; Alpha Methyl D glucoside; Beta Methylglucoside; Bimane; Butanesulfonate; Butanesulfonate; Butyrate (n-C4:0); Benzaldehyde; Benzoate; Calcium; Cellulose (n=6 repeating units); Cellulose (n=4 repeating units); Choline sulfate; Magnesium; Mn2+; Co2+; Zinc; Succinate; CMP; CO2; Cytosine; Cu2+; O2; L-Glutamate; Diacetyl; Deoxyadenosine; DAMP; Decanoate (n-C10:0); DCMP; Deoxycytidine; DGMP; Deoxyguanosine; Deoxyribose; DTMP; 1-deoxy-D-xylulose; Celluose (n=500 repeating units, beta-1,4 glc); Ethanolamine; Ethanesulfonate; Ethanesulfonate; Fe2+; Enterochelin; Fumarate; D-Galactose; Reduced glutathione; Beta-1,3/1,4-glucan (Barley, n=1500, Glc beta1->3,4 Glc); Beta-1,3/1,4-glucan (Barley, n=6, Glc beta1->3,4 Glc); Beta-1,3/1,4-glucan (Barley, n=4, Glc beta1->3,4 Glc); Glycerol 3-phosphate; Glycine betaine; GMP; Guanosine; Guanine; Hydrogen sulfide; 3-hydroxycinnamic acid; Protoheme; Hexanesulfonate; 4-Hydroxyphenylacetate; 3-(3-hydroxy-phenyl)propionate; Hydroquinone; Hypoxanthine; Taurine; Isobutyrate; IMP; Myo-Inositol; Isethionic acid; Isethionate; Lactose; L-Lactate; Laminaribiose; Laminarin (n=30 repeat units, beta -1,3 glc); Maltoheptaose; Mannobiose (beta-1,4); Mannotriose (beta-1,4); Mannotetraose; Molybdate; Methanesulfonate; Nitrite; Nitrate; Nitric oxide; Uridine; Oxaloacetate; Undecaprenyl diphosphate galactose-rhamnose-mannose-abequose-acetyl; Octanoate (n-C8:0); Phenylacetic acid; (R)-Pantothenate; L-Prolinylglycine; Putrescine; Sulfate; Raffinose; Ribitol; Spermidine; D-Ribose; L-Rhamnose; Salmochelin-S4; Salicin; D-Sorbitol; Shikimate; Sulfite; Sulfur; Sucrose; Sulfoacetate; Sulfoacetate; D-tartrate; Tetrathionate; Thymidine; Trehalose; Thiosulfate; Trithionate; UDP-N-acetyl-D-glucosamine; Uracil; Xanthosine 5'-phosphate; Xanthosine.
Boundary reactions, extracellular space, both ways: Xylan (12 backbone units, 3 glcur side chain); Xylan (4 backbone units, 1 glcur side chain); Xylan (8 backbone units, 2 glcur side chain); Xylotriose; D-Xylose; Xylobiose.
Boundary reactions, cytosol, leaves the system: 4-Hydroxy-benzyl alcohol; Bis-molybdopterin guanine dinucleotide; Siroheme.